Pathway: Fatty acid degradation - Tetrahymena thermophila
KEGG pathway tet00071
Organism: Tetrahymena thermophila (Eukaryotes > Protists > Alveolates > Ciliates)
Projected from a reference pathway through KEGG orthologs, so not all of it need apply to this organism.
Class: Metabolism > Lipid metabolism

beta-Oxidation (module M00087, partly present)
Step 1: Palmitoyl-CoA => trans-Hexadec-2-enoyl-CoA. Palmitoyl-CoA + FAD <=> trans-Hexadec-2-enoyl-CoA + FADH2 (R01279, EC 1.3.3.6). Catalysed by acyl-CoA oxidase: TTHERM_00070980, TTHERM_00079730, TTHERM_00188450, TTHERM_00194570, TTHERM_00242260, TTHERM_00313080, TTHERM_00348060, TTHERM_00370760, TTHERM_00463290, TTHERM_00586710, TTHERM_00773160.
Step 2: trans-Hexadec-2-enoyl-CoA <=> (S)-3-Hydroxyhexadecanoyl-CoA. (S)-3-Hydroxyhexadecanoyl-CoA <=> trans-Hexadec-2-enoyl-CoA + H2O (R04738, EC 4.2.1.17). Catalysed by enoyl-CoA hydratase: TTHERM_00055990.
Step 3: (S)-3-Hydroxyhexadecanoyl-CoA <=> 3-Oxopalmitoyl-CoA. Reaction R04737. No gene is listed for this step.
Step 4: 3-Oxopalmitoyl-CoA <=> Tetradecanoyl-CoA + Acetyl-CoA. Tetradecanoyl-CoA + Acetyl-CoA <=> CoA + 3-Oxopalmitoyl-CoA (R03991, EC 2.3.1.16). Catalysed by acetyl-CoA acyltransferase 1: TTHERM_00899460.
Step 5: Tetradecanoyl-CoA => trans-Tetradec-2-enoyl-CoA. Tetradecanoyl-CoA + FAD <=> trans-Tetradec-2-enoyl-CoA + FADH2 (R03990, EC 1.3.3.6). Catalysed by acyl-CoA oxidase: TTHERM_00070980, TTHERM_00079730, TTHERM_00188450, TTHERM_00194570, TTHERM_00242260, TTHERM_00313080, TTHERM_00348060, TTHERM_00370760, TTHERM_00463290, TTHERM_00586710, TTHERM_00773160.
Step 6: trans-Tetradec-2-enoyl-CoA <=> (S)-3-Hydroxytetradecanoyl-CoA. (S)-3-Hydroxytetradecanoyl-CoA <=> trans-Tetradec-2-enoyl-CoA + H2O (R04740, EC 4.2.1.17). Catalysed by enoyl-CoA hydratase: TTHERM_00055990.
Step 7: (S)-3-Hydroxytetradecanoyl-CoA <=> 3-Oxotetradecanoyl-CoA. Reaction R04739. No gene is listed for this step.
Step 8: 3-Oxotetradecanoyl-CoA <=> Lauroyl-CoA + Acetyl-CoA. Lauroyl-CoA + Acetyl-CoA <=> CoA + 3-Oxotetradecanoyl-CoA (R03858, EC 2.3.1.16). Catalysed by acetyl-CoA acyltransferase 1: TTHERM_00899460.
Step 9: Lauroyl-CoA => 2-trans-Dodecenoyl-CoA. Lauroyl-CoA + FAD <=> 2-trans-Dodecenoyl-CoA + FADH2 (R03857, EC 1.3.3.6). Catalysed by acyl-CoA oxidase: TTHERM_00070980, TTHERM_00079730, TTHERM_00188450, TTHERM_00194570, TTHERM_00242260, TTHERM_00313080, TTHERM_00348060, TTHERM_00370760, TTHERM_00463290, TTHERM_00586710, TTHERM_00773160.
Step 10: 2-trans-Dodecenoyl-CoA <=> (S)-3-Hydroxydodecanoyl-CoA. (S)-3-Hydroxydodecanoyl-CoA <=> 2-trans-Dodecenoyl-CoA + H2O (R04170, EC 4.2.1.17). Catalysed by enoyl-CoA hydratase: TTHERM_00055990.
Step 11: (S)-3-Hydroxydodecanoyl-CoA <=> 3-Oxododecanoyl-CoA. Reaction R04741. No gene is listed for this step.
Step 12: 3-Oxododecanoyl-CoA <=> Decanoyl-CoA + Acetyl-CoA. Decanoyl-CoA + Acetyl-CoA <=> CoA + 3-Oxododecanoyl-CoA (R04742, EC 2.3.1.16). Catalysed by acetyl-CoA acyltransferase 1: TTHERM_00899460.
Step 13: Decanoyl-CoA => trans-Dec-2-enoyl-CoA. Decanoyl-CoA + FAD <=> trans-Dec-2-enoyl-CoA + FADH2 (R04754, EC 1.3.3.6). Catalysed by acyl-CoA oxidase: TTHERM_00070980, TTHERM_00079730, TTHERM_00188450, TTHERM_00194570, TTHERM_00242260, TTHERM_00313080, TTHERM_00348060, TTHERM_00370760, TTHERM_00463290, TTHERM_00586710, TTHERM_00773160.
Step 14: trans-Dec-2-enoyl-CoA <=> (S)-Hydroxydecanoyl-CoA. (S)-Hydroxydecanoyl-CoA <=> trans-Dec-2-enoyl-CoA + H2O (R04744, EC 4.2.1.17). Catalysed by enoyl-CoA hydratase: TTHERM_00055990.
Step 15: (S)-Hydroxydecanoyl-CoA <=> 3-Oxodecanoyl-CoA. Reaction R04743. No gene is listed for this step.
Step 16: 3-Oxodecanoyl-CoA <=> Octanoyl-CoA + Acetyl-CoA. Octanoyl-CoA + Acetyl-CoA <=> CoA + 3-Oxodecanoyl-CoA (R03778, EC 2.3.1.16). Catalysed by acetyl-CoA acyltransferase 1: TTHERM_00899460.
Step 17: Octanoyl-CoA => trans-Oct-2-enoyl-CoA. Octanoyl-CoA + FAD <=> trans-Oct-2-enoyl-CoA + FADH2 (R03777, EC 1.3.3.6). Catalysed by acyl-CoA oxidase: TTHERM_00070980, TTHERM_00079730, TTHERM_00188450, TTHERM_00194570, TTHERM_00242260, TTHERM_00313080, TTHERM_00348060, TTHERM_00370760, TTHERM_00463290, TTHERM_00586710, TTHERM_00773160.
Step 18: trans-Oct-2-enoyl-CoA <=> (S)-3-Hydroxyoctanoyl-CoA. (S)-3-Hydroxyoctanoyl-CoA <=> trans-Oct-2-enoyl-CoA + H2O (R04746, EC 4.2.1.17). Catalysed by enoyl-CoA hydratase: TTHERM_00055990.
Step 19: (S)-3-Hydroxyoctanoyl-CoA <=> 3-Oxooctanoyl-CoA. Reaction R04745. No gene is listed for this step.
Step 20: 3-Oxooctanoyl-CoA <=> Hexanoyl-CoA + Acetyl-CoA. Hexanoyl-CoA + Acetyl-CoA <=> CoA + 3-Oxooctanoyl-CoA (R04747, EC 2.3.1.16). Catalysed by acetyl-CoA acyltransferase 1: TTHERM_00899460.
Step 21: Hexanoyl-CoA => trans-Hex-2-enoyl-CoA. Hexanoyl-CoA + FAD <=> trans-Hex-2-enoyl-CoA + FADH2 (R04751, EC 1.3.3.6). Catalysed by acyl-CoA oxidase: TTHERM_00070980, TTHERM_00079730, TTHERM_00188450, TTHERM_00194570, TTHERM_00242260, TTHERM_00313080, TTHERM_00348060, TTHERM_00370760, TTHERM_00463290, TTHERM_00586710, TTHERM_00773160.
Step 22: trans-Hex-2-enoyl-CoA <=> (S)-Hydroxyhexanoyl-CoA. (S)-Hydroxyhexanoyl-CoA <=> trans-Hex-2-enoyl-CoA + H2O (R04749, EC 4.2.1.17). Catalysed by enoyl-CoA hydratase: TTHERM_00055990.
Step 23: (S)-Hydroxyhexanoyl-CoA <=> 3-Oxohexanoyl-CoA. Reaction R04748. No gene is listed for this step.
Step 24: 3-Oxohexanoyl-CoA <=> Butanoyl-CoA + Acetyl-CoA. Acetyl-CoA + Butanoyl-CoA <=> CoA + 3-Oxohexanoyl-CoA (R01177, EC 2.3.1.16, 2.3.1.9). Catalysed by acetyl-CoA C-acetyltransferase: TTHERM_000091579, TTHERM_00277470, TTHERM_00926980; acetyl-CoA acyltransferase 1: TTHERM_00899460.
Step 25: Butanoyl-CoA => Crotonoyl-CoA. Butanoyl-CoA + FAD <=> FADH2 + Crotonoyl-CoA (R01175, EC 1.3.3.6). Catalysed by acyl-CoA oxidase: TTHERM_00070980, TTHERM_00079730, TTHERM_00188450, TTHERM_00194570, TTHERM_00242260, TTHERM_00313080, TTHERM_00348060, TTHERM_00370760, TTHERM_00463290, TTHERM_00586710, TTHERM_00773160.
Step 26: Crotonoyl-CoA <=> (S)-3-Hydroxybutanoyl-CoA. (S)-3-Hydroxybutanoyl-CoA <=> Crotonoyl-CoA + H2O (R03026, EC 4.2.1.17). Catalysed by enoyl-CoA hydratase: TTHERM_00055990.
Step 27: (S)-3-Hydroxybutanoyl-CoA <=> Acetoacetyl-CoA. Reaction R01975. No gene is listed for this step.
Step 28: Acetoacetyl-CoA <=> Acetyl-CoA. 2 Acetyl-CoA <=> CoA + Acetoacetyl-CoA (R00238, EC 2.3.1.16, 2.3.1.9). Catalysed by acetyl-CoA C-acetyltransferase: TTHERM_000091579, TTHERM_00277470, TTHERM_00926980; acetyl-CoA acyltransferase 1: TTHERM_00899460.

Further reactions
- Hexadecanoic acid <=> Palmitoyl-CoA. ATP + Hexadecanoic acid + CoA <=> AMP + Palmitoyl-CoA + Diphosphate (R01280, EC 6.2.1.3). Catalysed by long-chain-fatty-acid---CoA ligase: TTHERM_00052710, TTHERM_00083310, TTHERM_00083320, TTHERM_00113020, TTHERM_00187190, TTHERM_00187210, TTHERM_00187230, TTHERM_00187270, TTHERM_00349120, TTHERM_00374900, TTHERM_00374970, TTHERM_00375010, TTHERM_00382380, TTHERM_00678360, TTHERM_00678370, TTHERM_01066950, TTHERM_01124100, TTHERM_01250050; long-chain-fatty-acid---CoA ligase: TTHERM_00333220.
- Glutaryl-CoA => Crotonoyl-CoA. Glutaryl-CoA + FAD <=> FADH2 + Crotonoyl-CoA + CO2 (R02487, EC 1.3.8.6). Catalysed by glutaryl-CoA dehydrogenase: TTHERM_00138150.
- Aldehyde <=> Fatty acid. Aldehyde + NAD+ + H2O <=> Fatty acid + NADH + H+ (R00631, EC 1.2.1.3). Catalysed by aldehyde dehydrogenase (NAD+): TTHERM_00405530, TTHERM_00530250, TTHERM_00729250; aldehyde dehydrogenase family 7 member A1: TTHERM_00678220.

Modules complete in this genome
- beta-Oxidation, acyl-CoA synthesis (M00086)
